# Rnf113a1
Organism: Mus musculus (translated from human by orthology)
Identifier: Q8R3P8

Regulation collected from pathway and interaction resources:
Binding partners, no direction known: Sf3b2 [HINT, Lit-BM-17; PMID 29360106, 29361316, 33509932, 37165190, 22365833]; Snrnp200 [HINT, Lit-BM-17; PMID 29361316, 22365833]